A KEGG organism pathway
Organism: Marivivens sp. JLT3646 (Prokaryotes > Bacteria > Alphaproteobacteria > Marivivens)
Projected from a reference pathway through KEGG orthologs, so not all of it need apply to this organism.

Reactions:
1-Hydroxymethylnaphthalene => 1-Naphthaldehyde. 1-Hydroxymethylnaphthalene + NAD+ <=> 1-Naphthaldehyde + NADH + H+ (R06917, EC 1.1.1.1). Catalysed by S-(hydroxymethyl)glutathione dehydrogenase / alcohol dehydrogenase: BSK21_13035.
(2-Naphthyl)methanol => 2-Naphthaldehyde. (2-Naphthyl)methanol + NAD+ <=> 2-Naphthaldehyde + NADH + H+ (R06927, EC 1.1.1.1). Catalysed by S-(hydroxymethyl)glutathione dehydrogenase / alcohol dehydrogenase: BSK21_13035.

Name of this pathway: Naphthalene degradation - Marivivens sp. JLT3646
KEGG pathway don00626
Class: Metabolism > Xenobiotics biodegradation and metabolism
